A KEGG organism pathway
Organism: Columba livia (rock pigeon) (Eukaryotes > Animals > Birds > other Neoaves)
The steps and any description are KEGG's general ones. This genome's genes are matched to them by orthology.

Genes
- EZH1 (102097006): histone-lysine N-methyltransferase EZH1 [K17451; EC 2.1.1.356]
- EZH2 (102093761): histone-lysine N-methyltransferase EZH2 isoform X3 [K11430; EC 2.1.1.356]
- EED (102092857): polycomb protein EED [K11462]
- SUZ12 (102086519): polycomb protein SUZ12 [K11463]
- RBBP4 (102087797): histone-binding protein RBBP4 [K10752]
- RBBP7 (102096382): histone-binding protein RBBP7 isoform X1 [K11659]
- MTF2 (102096113): metal-response element-binding transcription factor 2 isoform X2 [K11485]
- PHF19 (102092434): LOW QUALITY PROTEIN: PHD finger protein 19 [K11486]
- 102090056: LOW QUALITY PROTEIN: MAP7 domain-containing protein 1 [K26259]
- 102091690: LOW QUALITY PROTEIN: microtubule-associated protein futsch [K26260]
- LCOR (102098122): ligand-dependent corepressor [K26260]
- AEBP2 (102098558): zinc finger protein AEBP2 isoform X2 [K17452]
- JARID2 (102093636): LOW QUALITY PROTEIN: protein Jumonji [K11478]
- BAP1 (102093813): ubiquitin carboxyl-terminal hydrolase BAP1 [K08588; EC 3.4.19.12]
- ASXL3 (102086161): LOW QUALITY PROTEIN: putative Polycomb group protein ASXL3 [K11471]
- ASXL2 (102089406): putative Polycomb group protein ASXL2 [K11471]
- ASXL1 (102092337): LOW QUALITY PROTEIN: putative Polycomb group protein ASXL1 [K11471]
- OGT (102092523): UDP-N-acetylglucosamine--peptide N-acetylglucosaminyltransferase 110 kDa subunit [K09667; EC 2.4.1.255]
- YY1 (102085931): transcriptional repressor protein YY1 [K09201]
- MBD5 (102088412): LOW QUALITY PROTEIN: methyl-CpG-binding domain protein 5 [K23219]
- FOXK2 (102098469): forkhead box protein K2 isoform X2 [K09404]
- FOXK1 (102098955): forkhead box protein K1 isoform X1 [K09404]
- RNF2 (102093499): E3 ubiquitin-protein ligase RING2 [K10695; EC 2.3.2.27]
- PCGF2 (102090593): polycomb group RING finger protein 2 [K11460]
- BMI1 (102091417): LOW QUALITY PROTEIN: polycomb complex protein BMI-1 [K11459]
- CBX2 (102084540): chromobox protein homolog 2 [K11451]
- CBX4 (102090732): LOW QUALITY PROTEIN: E3 SUMO-protein ligase CBX4 [K11452; EC 2.3.2.-]
- CBX6 (110364375): chromobox protein homolog 6 [K11453]
- CBX7 (102096750): chromobox protein homolog 7 [K11454]
- CBX8 (102090912): LOW QUALITY PROTEIN: chromobox protein homolog 8 [K11455]
- PHC1 (102097235): LOW QUALITY PROTEIN: polyhomeotic-like protein 1 [K11456]
- PHC3 (102092245): polyhomeotic-like protein 3 isoform X1 [K11458]
- SCML2 (102096749): LOW QUALITY PROTEIN: sex comb on midleg-like protein 2 [K11465]
- SCMH1 (102094251): polycomb protein SCMH1 isoform X1 [K11461]
- SFMBT1 (102094123): scm-like with four MBT domains protein 1 [K26269]
- 102086631: aurora kinase [K11479; EC 2.7.11.1]
- 102088146: aurora kinase [K11479; EC 2.7.11.1]

This pathway is Polycomb repressive complex - Columba livia (rock pigeon).
KEGG pathway clv03083
Class: Genetic Information Processing > Chromosome
